Tetrahydrofolate interconversion in Winogradskyella aurantia

Class: One-carbon metabolism. Proteins placed by automatic annotation (unreviewed entries).

Member: glycine hydroxymethyltransferase (EC 2.1.2.1). Genes: glyA (CA834_14055, A0A265UMT0)
  (6R)-5,10-methylene-5,6,7,8-tetrahydrofolate + glycine + H2O = (6S)-5,6,7,8-tetrahydrofolate + L-serine [RHEA:15481]
Member: formate--tetrahydrofolate ligase (EC 6.3.4.3). Genes: fhs (CA834_06465, A0A265UVP7)
  (6S)-5,6,7,8-tetrahydrofolate + formate + ATP = (6R)-10-formyltetrahydrofolate + ADP + phosphate [RHEA:20221]
Member: methenyltetrahydrofolate cyclohydrolase (EC 3.5.4.9); methylenetetrahydrofolate dehydrogenase (NADP(+)) (EC 1.5.1.5). Genes: folD (CA834_13280, A0A265UNC9)
  (6R)-5,10-methenyltetrahydrofolate + H2O = (6R)-10-formyltetrahydrofolate + H(+) [RHEA:23700]
  (6R)-5,10-methylene-5,6,7,8-tetrahydrofolate + NADP(+) = (6R)-5,10-methenyltetrahydrofolate + NADPH [RHEA:22812]
